L-methionine biosynthesis via de novo pathway in Chrysochromulina tobinii

Class: Amino-acid biosynthesis. Proteins placed by automatic annotation (unreviewed entries).

Sub-pathway: L-homoserine from L-aspartate
Step 1 of 3: aspartate kinase (EC 2.7.2.4). Genes: Ctob_012068 (A0A0M0JM68)
  L-aspartate + ATP = 4-phospho-L-aspartate + ADP [RHEA:23776]
Step 1 of 3: aspartate kinase (EC 2.7.2.4); homoserine dehydrogenase (EC 1.1.1.3). Genes: Ctob_009427 (A0A0M0JN18)
  L-aspartate + ATP = 4-phospho-L-aspartate + ADP [RHEA:23776]
  L-homoserine + NADP(+) = L-aspartate 4-semialdehyde + NADPH + H(+) [RHEA:15761]

Not placed at a step:
Other members. Genes: Ctob_004248 (A0A0M0JPS7), Ctob_013217 (A0A0M0LR28)
